Organism: Phyllostachys edulis
Source: MapMan bin assignment (PLAZA 5.0)

Genes assigned to this bin (5):
PH02Gene05908 PH02Gene10934 PH02Gene20859 PH02Gene33998 PH02Gene38691

MapMan bin: External stimuli response > pathogen > pattern-triggered immunity (PTI) network > bacterial elicitor response > protein kinase (PCRK)
Identifier: 26.9.1.1.3
Parent bin: External stimuli response > pathogen > pattern-triggered immunity (PTI) network > bacterial elicitor response
